Protein export - Xanthomonas medicagonis
KEGG pathway xmd03060
Organism: Xanthomonas medicagonis (Prokaryotes > Bacteria > other Gammaproteobacteria > Xanthomonas)
Derived from the reference map by orthology, which does not show that the pathway is active here.
Only part of this genome's gene assignments is listed here.
Class: Genetic Information Processing > Folding, sorting and degradation

## Genes
* ffs (AB3X07_17270): signal recognition particle 4.5S RNA [K01983]
* secA (AB3X07_18715): (GenBank) preprotein translocase subunit SecA [K03070; EC 7.4.2.8]
* secB (AB3X07_01440): preprotein translocase subunit SecB [K03071]
* secE (AB3X07_17950): preprotein translocase subunit SecE [K03073]
* secF (AB3X07_13645): preprotein translocase subunit SecF [K03074]
* secG (AB3X07_14955): preprotein translocase subunit SecG [K03075]
* secY (AB3X07_17785): preprotein translocase subunit SecY [K03076]
* lepB (AB3X07_01650): (GenBank) signal peptidase I [K03100; EC 3.4.21.89]
* lepB (AB3X07_15875): (GenBank) signal peptidase I [K03100; EC 3.4.21.89]
* lspA (AB3X07_16275): (GenBank) signal peptidase II [K03101; EC 3.4.23.36]
* ffh (AB3X07_16020): (GenBank) signal recognition particle protein [K03106; EC 3.6.5.4]
* ftsY (AB3X07_13885): fused signal recognition particle receptor [K03110]
* tatA (AB3X07_22765): sec-independent protein translocase protein TatA [K03116]
* tatB (AB3X07_22770): sec-independent protein translocase protein TatB [K03117]
* tatC (AB3X07_22775): sec-independent protein translocase protein TatC [K03118]
* yajC (AB3X07_13655): preprotein translocase subunit YajC [K03210]
* yidC (AB3X07_22920): YidC/Oxa1 family membrane protein insertase [K03217]
